MapMan bin: Chromatin organisation > post-translational histone modification > histone acetylation > NuA4 histone acetyltransferase complex > TINTIN module > methylation reader component MRG
Species: Physcomitrium patens
Database: MapMan bin assignment (PLAZA 5.0)
Identifier: 12.3.1.1.3.2
Parent bin: Chromatin organisation > post-translational histone modification > histone acetylation > NuA4 histone acetyltransferase complex > TINTIN module

Genes assigned to this bin (2):
- LOC112285055 (protein MRG1)
- LOC112288208 (protein MRG1)
